A0A8I5ZXQ4
Organism: Rattus norvegicus (translated from human by orthology)
Identifier: A0A8I5ZXQ4

Regulation collected from pathway and interaction resources:
1. Pax5 inhibits A0A8I5ZXQ4 [BioGRID, HINT, HPRD, Lit-BM-17, SIGNOR; PMID 12153506, 10811620]
2. Phf12 activates A0A8I5ZXQ4 [SIGNOR; PMID 11390640]
3. Signalling regulators without a cited paper, each activates A0A8I5ZXQ4: A6JXQ0 [Wang]
4. A0A0G2JSI8 regulates transcription of A0A8I5ZXQ4 [HTRIdb; PMID 20610535]
5. E2f4 regulates transcription of A0A8I5ZXQ4 [HTRIdb, PAZAR, ReMap, DoRothEA confidence B; PMID 17531812]
6. Foxp3 regulates transcription of A0A8I5ZXQ4 [HTRIdb; PMID 20554955]
7. Myc (Myc proto-oncogene protein) induces transcription of A0A8I5ZXQ4 [TFactS; PMID 11085504]